central nervous system germinoma
Mus musculus, Rat Genome Database disease ontology annotations

Identifier: DOID:4438
Synonyms: germinoma of CNS
Parent terms: is a germinoma; is a central nervous system germ cell tumor
Evidence codes: ISO sequence orthology

Genes annotated directly (1):
- Kit (Kit proto-oncogene receptor tyrosine kinase): ISO from ClinVar PMID:16741525
